Glutamine biosynthesis in Vulgatibacter incomptus DSM 27710

Genome GCF_001263175.1 (Myxococcota); 3 of 6 orthologous groups present.

- GdhA, Glutamate dehydrogenase (COG0334; EC 1.4.1.2;EC 1.4.1.4): AKJ08_RS00285 (WP_050724239.1, 354 aa), AKJ08_RS01860 (WP_050724501.1, 420 aa), AKJ08_RS09730 (WP_050725893.1, 509 aa)
  L-glutamate + NAD(+) + H2O = 2-oxoglutarate + NH4(+) + NADH + H(+); L-glutamate + NADP(+) + H2O = 2-oxoglutarate + NH4(+) + NADPH + H(+)
- GlnA, Glutamine synthetase (COG0174; EC 6.3.1.2): AKJ08_RS11135 (WP_082343069.1, 524 aa), AKJ08_RS16915 (WP_050727638.1, 474 aa)
  L-glutamate + NH4(+) + ATP = L-glutamine + ADP + phosphate + H(+)
- GltD, NADPH-dependent glutamate synthase small chain (COG0493; EC 1.4.1.13): AKJ08_RS08290 (WP_050725633.1, 1239 aa)
  2 L-glutamate + NADP(+) = L-glutamine + 2-oxoglutarate + NADPH + H(+)
Not found in this genome: GltB1 (COG0067), GltB2 (COG0069), GltB3 (COG0070)
